Phosphatidylglycerol biosynthesis in Parapusillimonas granuli

Class: Phospholipid metabolism. Proteins placed by automatic annotation (unreviewed entries).

Sub-pathway: phosphatidylglycerol from CDP-diacylglycerol
Step 2 of 2: phosphatidylglycerophosphatase (EC 3.1.3.27). Genes: H0A72_15385 (A0A853G6V1)
  a 1,2-diacyl-sn-glycero-3-phospho-(1'-sn-glycero-3'-phosphate) + H2O = a 1,2-diacyl-sn-glycero-3-phospho-(1'-sn-glycerol) + phosphate [RHEA:33751]
